Metrn
Organism: Rattus norvegicus (translated from human by orthology)
Evidence: text mining, prediction, high-throughput screens or automatic expansion of pathway diagrams; not curated as such by hand
Identifier: Q5Q0T9
Protein name: Meteorin

Text-mined or predicted regulation:
Transcription factors without a cited paper, each regulates transcription of Metrn: A0A8I5ZMQ8, E2f4, Egr1, Hnf4a, Tfap2c, Zfp263 [PAZAR, DoRothEA confidence D]